# Eloc
Organism: Mus musculus (translated from human by orthology)
Modification: phosphorylation
Protein name: Elongin-C

Substrates and sites (the sources may list a subunit or partner of the modifying enzyme):
- H1-1: Ser180 [SIGNOR; PMID 20551309]